Type II secretion/Type IV pili in Rosistilla oblonga CA51

Genome GCF_007751715.1 (Planctomycetota); 11 of 27 orthologous groups present.

- FimT, Type IV pilus assembly protein FimT or FimU (COG4970): CA51_RS09415 (WP_145119949.1, 424 aa)
- GspD, Type II/type III secretion systems/type IV pilus secretin GspD/PulD/PilQ/YscC/InvG/EscC/HrcC,GspD/ SctC family (COG1450): CA51_RS00505 (WP_231745910.1, 1267 aa), CA51_RS05565 (WP_231746019.1, 1151 aa), CA51_RS10410 (WP_145120293.1, 223 aa)
- GspE, Type II secretion system/type IV pilus assembly ATPase GspE/PulE/PilB (COG2804): CA51_RS05140 (WP_145118412.1, 447 aa), CA51_RS09435 (WP_145119957.1, 570 aa), CA51_RS09445 (WP_145119961.1, 584 aa), CA51_RS14225 (WP_145121658.1, 565 aa)
- GspF, Type II secretion system/type IV pilus membrane platform protein GspF/PulF/PilC (COG1459): CA51_RS06740 (WP_197451648.1, 387 aa), CA51_RS06745 (WP_145118976.1, 332 aa), CA51_RS06750 (WP_145118978.1, 347 aa), CA51_RS09430 (WP_145119955.1, 478 aa), CA51_RS14230 (WP_145121660.1, 403 aa), CA51_RS25385 (WP_197451473.1, 319 aa)
- GspL, Type II secretion system/type IV pilus alignment protein GspL/PulL/PilM (COG4972): CA51_RS12190 (WP_145120916.1, 745 aa), CA51_RS18280 (WP_145122656.1, 577 aa)
- GspO, Type II secretion system/type IV prepilin peptidase GspO/PulO/PilD (COG1989): CA51_RS20310 (WP_145123013.1, 427 aa), CA51_RS26435 (WP_276528598.1, 423 aa)
- GspO, Type II secretion system/type IV prepilin peptidase GspO/PulO/PilD (COG2165): CA51_RS00165 (WP_145117145.1, 346 aa), CA51_RS01310 (WP_145117334.1, 317 aa), CA51_RS01790 (WP_145117422.1, 326 aa), CA51_RS01800 (WP_145117424.1, 311 aa), CA51_RS01840 (WP_145117431.1, 294 aa), CA51_RS02170 (WP_197451521.1, 310 aa), CA51_RS02395 (WP_145117525.1, 331 aa), CA51_RS02405 (WP_145117527.1, 335 aa), CA51_RS02660 (WP_145123979.1, 343 aa), CA51_RS02670 (WP_145123980.1, 343 aa), CA51_RS02775 (WP_145117586.1, 299 aa), CA51_RS03130 (WP_197451553.1, 340 aa), CA51_RS03340 (WP_145117788.1, 263 aa), CA51_RS03720 (WP_197451575.1, 341 aa), CA51_RS04245 (WP_145118097.1, 351 aa), CA51_RS04695 (WP_145118246.1, 354 aa), CA51_RS06260 (WP_197451633.1, 319 aa), CA51_RS06720 (WP_145118966.1, 298 aa), CA51_RS06805 (WP_231746038.1, 340 aa), CA51_RS07905 (WP_145119395.1, 335 aa), CA51_RS09030 (WP_145119803.1, 368 aa), CA51_RS09420 (WP_197451709.1, 360 aa), CA51_RS09425 (WP_231746091.1, 369 aa), CA51_RS09670 (WP_145124096.1, 342 aa), CA51_RS09880 (WP_231746098.1, 294 aa), CA51_RS10490 (WP_145120323.1, 382 aa), CA51_RS10510 (WP_145120331.1, 315 aa), CA51_RS10715 (WP_145120404.1, 358 aa), CA51_RS11010 (WP_145120495.1, 366 aa), CA51_RS11030 (WP_197451753.1, 254 aa), CA51_RS11040 (WP_145124120.1, 305 aa), CA51_RS11335 (WP_145120609.1, 359 aa), CA51_RS11590 (WP_231746137.1, 328 aa), CA51_RS11945 (WP_145120835.1, 339 aa), CA51_RS12440 (WP_145121011.1, 321 aa), CA51_RS12910 (WP_145121191.1, 308 aa), CA51_RS13210 (WP_197451837.1, 341 aa), CA51_RS15175 (WP_145121992.1, 331 aa), CA51_RS15360 (WP_197451213.1, 336 aa), CA51_RS16335 (WP_145122305.1, 332 aa), CA51_RS16615 (WP_145122354.1, 539 aa), CA51_RS17425 (WP_145122499.1, 306 aa), CA51_RS17610 (WP_197451266.1, 337 aa), CA51_RS17955 (WP_231745765.1, 366 aa), CA51_RS17970 (WP_145122602.1, 329 aa), CA51_RS18295 (WP_145122659.1, 175 aa), CA51_RS18305 (WP_145122661.1, 139 aa), CA51_RS18775 (WP_145122738.1, 350 aa), CA51_RS18880 (WP_145122758.1, 323 aa), CA51_RS19095 (WP_145122800.1, 366 aa), CA51_RS19740 (WP_145124263.1, 339 aa), CA51_RS19750 (WP_145124264.1, 333 aa), CA51_RS19760 (WP_197451329.1, 333 aa), CA51_RS21120 (WP_231745817.1, 350 aa), CA51_RS21285 (WP_197451370.1, 366 aa), CA51_RS21315 (WP_145123181.1, 335 aa), CA51_RS21785 (WP_145123266.1, 307 aa), CA51_RS21845 (WP_145124294.1, 289 aa), CA51_RS21920 (WP_145123290.1, 311 aa), CA51_RS22670 (WP_197451407.1, 351 aa), CA51_RS22890 (WP_145123463.1, 374 aa), CA51_RS23325 (WP_231745855.1, 352 aa), CA51_RS23920 (WP_145123644.1, 367 aa), CA51_RS24000 (WP_145123660.1, 312 aa), CA51_RS24330 (WP_145124332.1, 295 aa), CA51_RS24460 (WP_145123733.1, 334 aa), CA51_RS24470 (WP_145123735.1, 335 aa), CA51_RS24585 (WP_145123757.1, 362 aa)
- PulJ, Type II secretion system protein PulJ/XcpW (COG4795): CA51_RS06730 (WP_145118970.1, 199 aa), CA51_RS09400 (WP_145119943.1, 660 aa)
- PilF, Type IV pilus assembly pilotin PilF, contains TPR repeats (COG3063): CA51_RS02075 (WP_197451518.1, 303 aa), CA51_RS02420 (WP_197451529.1, 465 aa), CA51_RS02745 (WP_197451541.1, 552 aa), CA51_RS04770 (WP_145118273.1, 451 aa), CA51_RS14850 (WP_145121878.1, 758 aa), CA51_RS19530 (WP_145122873.1, 352 aa), CA51_RS24580 (WP_145123756.1, 468 aa)
- PilT, Type IV pilus retraction ATPase PilT/PilU (COG2805): CA51_RS08550 (WP_231746074.1, 405 aa), CA51_RS09440 (WP_145119959.1, 370 aa)
- PilV, Type IV pilus minor pilin/pseudopilin PilV (COG4967): CA51_RS09410 (WP_145119947.1, 408 aa)
Not found in this genome: EpsS (COG6003), GspC (COG3031), GspM (COG3166), GspN (COG6001), GspS (COG6002), ComE (COG4796), PilO (COG3167), FimV (COG3170), PilA (COG4969), PilE (COG4968), PilJ (COG6004), PilW (COG4966), PilX (COG4726), PilY1 (COG3419), PilX2 (COG6006), PilY2 (COG6005)
